One subsystem of EMBL GEMs Hylemonella gracilis ATCC 19624, a genome-scale metabolic model of Hylemonella gracilis ATCC 19624: 12 reactions and 13 genes.
The model file names no subsystems; reactions are grouped by the subsystem or pathway that their identifiers have in BiGG, VMH, KEGG or MetaCyc, so a group may be only a fragment of its pathway.

1. Alanyl aminopeptidase (cys-gly), EC 3.4.13.18
   Cys-Gly + H2O -> L-Cysteine + Glycine  (cytosol)
   Genes: WP_006298369.1 or WP_006299258.1 or WP_039851872.1

2. Cysteine Desulfhydrase, EC 4.4.1.8
   L-Cysteine + H2O -> Hydrogen sulfide + Ammonium + Pyruvate  (cytosol)
   Genes: WP_039853080.1

3. Cysteine synthase, EC 2.5.1.65
   O-Acetyl-L-serine + Hydrogen sulfide -> Acetate + L-Cysteine + H+  (cytosol)
   Genes: WP_006299383.1

4. Cysteine desulfurase
   L-Cysteine -> L-Alanine + Sulfur  (cytosol)
   Genes: WP_039851872.1

5. Sulfate adenyltransferase, EC 2.7.7.4
   ATP + GTP + H2O + Sulfate -> Adenosine 5'-phosphosulfate + GDP + Phosphate + Diphosphate  (cytosol)
   Genes: WP_006299195.1

6. Adenylyl-sulfate kinase, EC 2.7.1.25
   Adenosine 5'-phosphosulfate + ATP -> ADP + H+ + 3'-Phosphoadenylyl sulfate  (cytosol)

7. Phosphoadenylyl-sulfate reductase (thioredoxin), EC 1.8.4.8
   3'-Phosphoadenylyl sulfate + Reduced thioredoxin -> 2 H+ + Adenosine 3',5'-bisphosphate + Sulfite + Oxidized thioredoxin  (cytosol)
   Genes: WP_006298451.1 or WP_039852358.1 or (WP_006298451.1 and WP_039852358.1)

8. 3',5'-bisphosphate nucleotidase, EC 3.1.3.7
   H2O + Adenosine 3',5'-bisphosphate -> AMP + Phosphate  (cytosol)

9. Phosphoadenylyl-sulfate reductase (glutaredoxin), EC 1.8.4.8
   Glutaredoxin (reduced) + 3'-Phosphoadenylyl sulfate -> Glutaredoxin (oxidized) + 2 H+ + Adenosine 3',5'-bisphosphate + Sulfite  (cytosol)
   Genes: WP_006296164.1 or WP_006296334.1 or WP_039852358.1 or (WP_006296164.1 and WP_039852358.1) or (WP_006296334.1 and WP_039852358.1)

10. Serine O-acetyltransferase, EC 2.3.1.30
   Acetyl-CoA + L-Serine <-> O-Acetyl-L-serine + Coenzyme A  (cytosol)
   Genes: WP_006296431.1 or WP_006297588.1

11. O-acetyl-L-serine sulfhydrylase, EC 2.5.1.47
   O-Acetyl-L-serine + Thiosulfate -> Acetate + S-Sulfo-L-cysteine  (cytosol)
   Genes: WP_006298956.1 or WP_006299383.1

12. S-sulfo-L-cysteine sulfite lyase
   2 Reduced glutathione + S-Sulfo-L-cysteine -> L-Cysteine + Oxidized glutathione + H+ + Sulfite  (cytosol)

Subsystem: Cysteine Metabolism